Pyruvate fermentation to lactate in Microbacterium pygmaeum

Class: Fermentation. Proteins placed by automatic annotation (unreviewed entries).

Sub-pathway: (S)-lactate from pyruvate
Step 1 of 1: L-lactate dehydrogenase (EC 1.1.1.27). Genes: ldh (SAMN04489810_0208, A0A1G7TZL3)
  (S)-lactate + NAD(+) = pyruvate + NADH + H(+) [RHEA:23444]
